# O-Antigen nucleotide sugar biosynthesis - Kaistella jeonii
KEGG pathway cjg00541
Organism: Kaistella jeonii (Prokaryotes > Bacteria > Bacteroidota > Kaistella)
Derived from the reference map by orthology, which does not show that the pathway is active here.
Class: Metabolism > Glycan biosynthesis and metabolism

The O-antigen is a repetitive glycan polymer with a repeat unit of two to six sugar residues, and comprises the outermost and immunogenic domain of the lipopolysaccharide (map00540). Most of the sugar residues are derived from nucleotide sugars and the genes for their biosynthesis seem to be well conserved among Gram-negative bacterial species. They include UDP-sugars synthesized from Glc-1P via UDP-Glc or from GlcNAc-1P via UDP-GlcNAc, GDP-sugars synthesized from Fru-6P via GDP-Man, and dTDP-sugars and CDP-sugars synthesized from Glc-1P via dTDP-Glc and CDP-Glc, respectively. CMP-sugars are also synthesized from UDP-GlcNAc. The O-antigen nucleotide sugar biosynthesis genes often form gene clusters with glycosyltransferase genes and other processing genes such as for translocation and polymerization.

## dTDP-L-Rha biosynthesis, Glc-1P => dTDP-L-Rha (module M00793, complete in this genome)
1. D-Glucose 1-phosphate => dTDP-glucose. dTTP + D-Glucose 1-phosphate <=> Diphosphate + dTDP-glucose (R02328, EC 2.7.7.24). Catalysed by glucose-1-phosphate thymidylyltransferase: gtaB (NCTC13459_02414), rmlA (NCTC13459_02741).
2. dTDP-glucose => dTDP-4-oxo-6-deoxy-D-glucose. dTDP-glucose <=> dTDP-4-oxo-6-deoxy-D-glucose + H2O (R06513, EC 4.2.1.46). Catalysed by dTDP-glucose 4,6-dehydratase: rfbB_2 (NCTC13459_02739).
3. dTDP-4-oxo-6-deoxy-D-glucose <=> dTDP-4-dehydro-beta-L-rhamnose (R06514, EC 5.1.3.13). Catalysed by dTDP-4-dehydrorhamnose 3,5-epimerase: rfbC (NCTC13459_02738).
4. dTDP-4-dehydro-beta-L-rhamnose => dTDP-L-rhamnose. dTDP-L-rhamnose + NADP+ <=> dTDP-4-dehydro-beta-L-rhamnose + NADPH + H+ (R02777, EC 1.1.1.133). Catalysed by dTDP-4-dehydrorhamnose reductase: rfbD (NCTC13459_02391).

## UDP-L-FucNAc biosynthesis, UDP-GlcNAc => UDP-L-FucNAc (module M00923, complete in this genome)
1. UDP-N-acetyl-alpha-D-glucosamine => UDP-2-acetamido-2,6-dideoxy-beta-L-arabino-hexos-4-ulose. UDP-N-acetyl-alpha-D-glucosamine <=> UDP-2-acetamido-2,6-dideoxy-beta-L-arabino-hexos-4-ulose + H2O (R09697, EC 4.2.1.115). Catalysed by UDP-N-acetylglucosamine 4,6-dehydratase: capD_3 (NCTC13459_02731).
2. UDP-2-acetamido-2,6-dideoxy-beta-L-arabino-hexos-4-ulose <=> UDP-2-acetamido-2,6-dideoxy-beta-L-lyxo-4-hexulose (R12553, EC 1.1.1.367). Catalysed by UDP-2-acetamido-2,6-beta-L-arabino-hexul-4-ose reductase: NCTC13459_02733.
3. UDP-2-acetamido-2,6-dideoxy-beta-L-lyxo-4-hexulose => UDP-2-acetamido-2,6-dideoxy-beta-L-talose. UDP-2-acetamido-2,6-dideoxy-beta-L-lyxo-4-hexulose + NADPH + H+ <=> UDP-2-acetamido-2,6-dideoxy-beta-L-talose + NADP+ (R12552, EC 1.1.1.367). Catalysed by UDP-2-acetamido-2,6-beta-L-arabino-hexul-4-ose reductase: NCTC13459_02733.
4. UDP-2-acetamido-2,6-dideoxy-beta-L-talose <=> UDP-N-acetyl-beta-L-fucosamine (R10676, EC 5.1.3.28). Catalysed by UDP-N-acetyl-L-fucosamine synthase: mnaA (NCTC13459_02734).

## UDP-ManNAc3NAcA biosynthesis, UDP-GlcNAc => UDP-ManNAc3NAcA (module M01035, partly present)
1. UDP-N-acetyl-alpha-D-glucosamine => UDP-N-acetyl-2-amino-2-deoxy-D-glucuronate. UDP-N-acetyl-alpha-D-glucosamine + 2 NAD+ + H2O <=> UDP-N-acetyl-2-amino-2-deoxy-D-glucuronate + 2 NADH + 2 H+ (R00421, EC 1.1.1.136). Catalysed by UDP-N-acetyl-D-glucosamine/UDP-N-acetyl-D-galactosamine dehydrogenase: tuaD_2 (NCTC13459_02654).
2. UDP-N-acetyl-2-amino-2-deoxy-D-glucuronate => UDP-2-acetamido-2-deoxy-alpha-D-ribo-hex-3-uluronate. Reaction R10140. No gene is listed for this step.
3. UDP-2-acetamido-2-deoxy-alpha-D-ribo-hex-3-uluronate => UDP-2-acetamido-3-amino-2,3-dideoxy-alpha-D-glucuronate. UDP-2-acetamido-2-deoxy-alpha-D-ribo-hex-3-uluronate + L-Glutamate <=> UDP-2-acetamido-3-amino-2,3-dideoxy-alpha-D-glucuronate + 2-Oxoglutarate (R10141, EC 2.6.1.98). Catalysed by UDP-2-acetamido-2-deoxy-ribo-hexuluronate aminotransferase: arnB_1 (NCTC13459_00064).
4. UDP-2-acetamido-3-amino-2,3-dideoxy-alpha-D-glucuronate => UDP-2,3-diacetamido-2,3-dideoxy-alpha-D-glucuronate. Acetyl-CoA + UDP-2-acetamido-3-amino-2,3-dideoxy-alpha-D-glucuronate <=> CoA + UDP-2,3-diacetamido-2,3-dideoxy-alpha-D-glucuronate (R10100, EC 2.3.1.201). Catalysed by UDP-2-acetamido-3-amino-2,3-dideoxy-glucuronate N-acetyltransferase: NCTC13459_02660.
5. UDP-2,3-diacetamido-2,3-dideoxy-alpha-D-glucuronate => UDP-2,3-diacetamido-2,3-dideoxy-alpha-D-mannuronate. Reaction R09600. No gene is listed for this step.

## Further reactions
UDP-glucose => UDP-glucuronate. UDP-glucose + H2O + 2 NAD+ <=> UDP-glucuronate + 2 NADH + 2 H+ (R00286, EC 1.1.1.22). Catalysed by UDPglucose 6-dehydrogenase: tuaD_1 (NCTC13459_01800).
UDP-N-acetyl-D-galactosamine => UDP-N-acetyl-D-galactosaminuronic acid. UDP-N-acetyl-D-galactosamine + 2 NAD+ + H2O <=> UDP-N-acetyl-D-galactosaminuronic acid + 2 NADH + 2 H+ (R06894, EC 1.1.1.-). Catalysed by UDP-N-acetyl-D-glucosamine/UDP-N-acetyl-D-galactosamine dehydrogenase: tuaD_2.
GDP-4-dehydro-6-deoxy-D-mannose => GDP-4-amino-4,6-dideoxy-alpha-D-mannose. GDP-4-amino-4,6-dideoxy-alpha-D-mannose + 2-Oxoglutarate <=> GDP-4-dehydro-6-deoxy-D-mannose + L-Glutamate (R10460, EC 2.6.1.102). Catalysed by perosamine synthetase: arnB_4 (NCTC13459_02713).
D-Mannose 1-phosphate <=> GDP-mannose. GTP + D-Mannose 1-phosphate <=> Diphosphate + GDP-mannose (R00885, EC 2.7.7.13). Catalysed by mannose-1-phosphate guanylyltransferase: manC1_2 (NCTC13459_02016).

## Other genes on the map
galE (NCTC13459_00068): UDP-glucose 4-epimerase [K01784; EC 5.1.3.2]
rfbB_1 (NCTC13459_01972): dTDP-glucose 4,6-dehydratase [K08679; EC 5.1.3.6]
manC1_1 (NCTC13459_01476): Mannose-1-phosphate guanylyltransferase 1 [K01809; EC 5.3.1.8]
gmuF (NCTC13459_02967): Probable mannose-6-phosphate isomerase gmuF [K01809; EC 5.3.1.8]
algC (NCTC13459_02024): Phosphomannomutase/phosphoglucomutase [K01840; EC 5.4.2.8]

## Compounds on the reference map, across all species
UDP-glucose; UDP-N-acetyl-alpha-D-glucosamine; UDP-alpha-D-galactose; D-Fructose 6-phosphate; GDP-mannose; D-Glucose 1-phosphate; CMP-N-acetylneuraminate; UDP-glucuronate; UDP-N-acetyl-D-galactosamine; N-Acetylneuraminate; D-Mannose 6-phosphate; GDP-L-fucose; CDP-glucose; UDP-D-galacturonate; D-Mannose 1-phosphate; N-Acetyl-D-mannosamine; dTDP-4-dehydro-beta-L-rhamnose; dTDP-glucose; UDP-N-acetyl-D-mannosamine; CDP-4-dehydro-6-deoxy-D-glucose; GDP-4-dehydro-6-deoxy-D-mannose; CDP-abequose; UDP-L-iduronate; GDP-6-deoxy-D-talose; GDP-6-deoxy-D-mannose; dTDP-6-deoxy-beta-L-talose; dTDP-L-rhamnose; CDP-3,6-dideoxy-D-glucose; CDP-3,6-dideoxy-D-mannose; UDP-alpha-D-galactofuranose; dTDP-4-amino-4,6-dideoxy-D-glucose; CDP-4-dehydro-3,6-dideoxy-D-glucose; dTDP-4-amino-4,6-dideoxy-D-galactose; N-Acetyl-alpha-D-glucosamine 1-phosphate; UDP-N-acetyl-2-amino-2-deoxy-D-glucuronate; UDP-2-acetamido-4-dehydro-2,6-dideoxyglucose; UDP-2-acetamido-4-amino-2,4,6-trideoxy-alpha-D-glucose; dTDP-4-acetamido-4,6-dideoxy-D-glucose; UDP-N-acetyl-D-mannosaminouronate; dTDP-D-fucose; dTDP-4-oxo-6-deoxy-D-glucose; dTDP-3-oxo-6-deoxy-D-glucose; dTDP-3-amino-3,6-dideoxy-D-glucose; UDP-N-acetyl-D-galactosaminuronic acid; CDP-4-dehydro-3,6-dideoxy-D-glucose epimer; CDP-ascarylose; UDP-2,3-diacetamido-2,3-dideoxy-alpha-D-glucuronate; UDP-2,3-diacetamido-2,3-dideoxy-alpha-D-mannuronate; UDP-2-acetamido-2,6-dideoxy-beta-L-arabino-hexos-4-ulose; dTDP-3-amino-3,6-dideoxy-alpha-D-galactopyranose; dTDP-3-dehydro-6-deoxy-alpha-D-galactopyranose; UDP-4-amino-4,6-dideoxy-N-acetyl-beta-L-altrosamine; UDP-2,4-bis(acetamido)-2,4,6-trideoxy-beta-L-altropyranose; 2,4-Bis(acetamido)-2,4,6-trideoxy-beta-L-altropyranose; Pseudaminic acid; CMP-pseudaminic acid; dTDP-3-acetamido-3,6-dideoxy-alpha-D-galactopyranose; UDP-2-acetamido-3-amino-2,3-dideoxy-alpha-D-glucuronate; UDP-2-acetamido-2-deoxy-alpha-D-ribo-hex-3-uluronate; dTDP-4-acetamido-4,6-dideoxy-alpha-D-galactose; GDP-4-dehydro-3,6-dideoxy-alpha-D-mannose; GDP-beta-L-colitose; GDP-4-amino-4,6-dideoxy-alpha-D-mannose; GDP-4-acetamido-4,6-dideoxy-alpha-D-mannose; dTDP-alpha-D-fucofuranose; UDP-2-acetamido-2,6-dideoxy-beta-L-talose; UDP-2-acetamido-2,6-dideoxy-beta-L-lyxo-4-hexulose; UDP-N-acetyl-beta-L-fucosamine; UDP-2-acetamido-2-deoxy-alpha-D-galacturonamide; UDP-2,3-dideoxy-2-acetamido-3-acetamidino-alpha-D-mannuronic acid; UDP-2-acetamido-4-(D-alanylamino)-2,4,6-trideoxy-alpha-D-glucopyranose; UDP-2-acetamido-4-(D-alanylamino)-2,4,6-trideoxy-alpha-D-mannopyranose; 2-Acetamido-4-(D-alanylamino)-2,4,6-trideoxy-D-mannopyranose; 5-N-Acetyl-7-N-(D-alanyl)-legionaminic acid; CMP-5-N-acetyl-7-N-(D-alanyl)-legionaminic acid; UDP-2,4-diacetamido-2,4,6-trideoxy-beta-L-idose; UDP-2,4-diacetamido-2,4,6-trideoxy-beta-L-gulose; 2,4-Diacetamido-2,4,6-trideoxy-beta-L-gulose; 5,7-Diacetamido-3,5,7,9-tetradeoxy-L-glycero-D-galacto-non-2-ulosonic acid; CMP-5,7-diacetamido-3,5,7,9-tetradeoxy-L-glycero-D-galacto-non-2-ulosonic acid; dTDP-3-acetamido-3,6-dideoxy-alpha-D-glucose; UDP-2-acetamido-2,6-dideoxy-beta-L-mannose; UDP-2-acetamido-2,6-dideoxy-beta-L-glucose; UDP-2-acetamido-2,6-dideoxy-alpha-D-galactose; UDP-2-acetamido-2,6-dideoxy-alpha-D-glucose; UDP-2,6-dideoxy-2-acetamidino-beta-L-galactose; UDP-4-amino-4,6-dideoxy-N-acetyl-beta-L-idosamine; GDP-N-formyl-alpha-D-perosamine; UDP-2-acetamido-4-amino-2,4,6-trideoxy-D-galactose; UDP-2-acetamido-2-deoxy-L-altruronic acid

## Modules complete in this genome
CMP-KDO biosynthesis, ribulose-5P => CMP-KDO (M00063)
dTDP-L-Rha biosynthesis, Glc-1P => dTDP-L-Rha (M00793)
UDP-L-FucNAc biosynthesis, UDP-GlcNAc => UDP-L-FucNAc (M00923)
CMP-Leg5Ac7Ac biosynthesis, UDP-BacNAc4NAc => CMP-Leg5Ac7Ac (M01011)

## Related pathways
Amino sugar and nucleotide sugar metabolism
